Regulon: TRIUR3_35325 targets
Species: Triticum urartu
Database: PlantRegMap
Method: promoter scan with the factor's binding motif, no further support

Genes with the motif in their promoter (477):
EPlTURG00000000001, EPlTURG00000000051, EPlTURG00000000073, EPlTURG00000000150, EPlTURG00000000152, EPlTURG00000000191, EPlTURG00000000303, EPlTURG00000000345, EPlTURG00000000435, EPlTURG00000000516, EPlTURG00000000526, EPlTURG00000000538, EPlTURG00000000602, EPlTURG00000000605, EPlTURG00000000610, EPlTURG00000000683, EPlTURG00000000736, EPlTURG00000000962, EPlTURG00000000970, EPlTURG00000000980, EPlTURG00000001064, EPlTURG00000001153, EPlTURG00000001182, EPlTURG00000001249, EPlTURG00000001255,
EPlTURG00000001258, EPlTURG00000001290, EPlTURG00000001302, EPlTURG00000001313, EPlTURG00000001390, EPlTURG00000001394, EPlTURG00000001414, EPlTURG00000001440, EPlTURG00000001445, EPlTURG00000001450, EPlTURG00000001516, EPlTURG00000001531, EPlTURG00000001564, EPlTURG00000001565, EPlTURG00000001637, EPlTURG00000001646, EPlTURG00000001676, EPlTURG00000001726, EPlTURG00000001744, EPlTURG00000001746, EPlTURG00000001766, EPlTURG00000001789, EPlTURG00000001820, EPlTURG00000002021, EPlTURG00000002115,
EPlTURG00000002118, EPlTURG00000002119, EPlTURG00000002146, EPlTURG00000002193, EPlTURG00000002231, EPlTURG00000002233, EPlTURG00000002286, EPlTURG00000002297, EPlTURG00000002338, EPlTURG00000002377, EPlTURG00000002401, EPlTURG00000002425, EPlTURG00000002447, EPlTURG00000002475, EPlTURG00000002476, EPlTURG00000002513, EPlTURG00000002554, EPlTURG00000002612, EPlTURG00000002653, EPlTURG00000002669, EPlTURG00000002671, EPlTURG00000010007, EPlTURG00000010060, EPlTURG00000010070, EPlTURG00000010085,
TRIUR3_00036, TRIUR3_00068, TRIUR3_00260, TRIUR3_00343, TRIUR3_00443, TRIUR3_00453, TRIUR3_00496, TRIUR3_00524, TRIUR3_00561, TRIUR3_00630, TRIUR3_00662, TRIUR3_00695, TRIUR3_00703, TRIUR3_00721, TRIUR3_00953, TRIUR3_01068, TRIUR3_01146, TRIUR3_01148, TRIUR3_01169, TRIUR3_01198, TRIUR3_01213, TRIUR3_01254, TRIUR3_01514, TRIUR3_01602, TRIUR3_01678,
TRIUR3_01725, TRIUR3_01812, TRIUR3_02007, TRIUR3_02039, TRIUR3_02165, TRIUR3_02204, TRIUR3_02349, TRIUR3_02350, TRIUR3_02372, TRIUR3_02406, TRIUR3_02436, TRIUR3_02534, TRIUR3_02662, TRIUR3_02678, TRIUR3_02684, TRIUR3_02733, TRIUR3_02895, TRIUR3_02979, TRIUR3_03008, TRIUR3_03292, TRIUR3_03407, TRIUR3_03586, TRIUR3_03696, TRIUR3_04060, TRIUR3_04133,
TRIUR3_04272, TRIUR3_04472, TRIUR3_04595, TRIUR3_04685, TRIUR3_04724, TRIUR3_04828, TRIUR3_04860, TRIUR3_04959, TRIUR3_05167, TRIUR3_05172, TRIUR3_05271, TRIUR3_05283, TRIUR3_05390, TRIUR3_05409, TRIUR3_05442, TRIUR3_05449, TRIUR3_05463, TRIUR3_05500, TRIUR3_05646, TRIUR3_05736, TRIUR3_05748, TRIUR3_05934, TRIUR3_05959, TRIUR3_06112, TRIUR3_06120,
TRIUR3_06137, TRIUR3_06204, TRIUR3_06327, TRIUR3_06339, TRIUR3_06340, TRIUR3_06426, TRIUR3_06698, TRIUR3_06713, TRIUR3_06714, TRIUR3_06715, TRIUR3_06829, TRIUR3_06981, TRIUR3_07099, TRIUR3_07150, TRIUR3_07189, TRIUR3_07307, TRIUR3_07346, TRIUR3_07352, TRIUR3_07371, TRIUR3_07378, TRIUR3_07380, TRIUR3_07419, TRIUR3_07440, TRIUR3_07531, TRIUR3_07735,
TRIUR3_07783, TRIUR3_07795, TRIUR3_07921, TRIUR3_08051, TRIUR3_08311, TRIUR3_08429, TRIUR3_08503, TRIUR3_08639, TRIUR3_08643, TRIUR3_08647, TRIUR3_08695, TRIUR3_08787, TRIUR3_08814, TRIUR3_08880, TRIUR3_09035, TRIUR3_09273, TRIUR3_09375, TRIUR3_09544, TRIUR3_09756, TRIUR3_09961, TRIUR3_10297, TRIUR3_10330, TRIUR3_10395, TRIUR3_10449, TRIUR3_10648,
TRIUR3_10813, TRIUR3_10830, TRIUR3_10843, TRIUR3_10902, TRIUR3_10947, TRIUR3_10977, TRIUR3_11011, TRIUR3_11244, TRIUR3_11472, TRIUR3_11641, TRIUR3_11664, TRIUR3_11721, TRIUR3_11757, TRIUR3_11789, TRIUR3_11804, TRIUR3_11923, TRIUR3_12177, TRIUR3_12195, TRIUR3_12396, TRIUR3_12464, TRIUR3_12491, TRIUR3_12678, TRIUR3_12679, TRIUR3_12697, TRIUR3_12816,
TRIUR3_12868, TRIUR3_12905, TRIUR3_13062, TRIUR3_13195, TRIUR3_13491, TRIUR3_13586, TRIUR3_13587, TRIUR3_13627, TRIUR3_13727, TRIUR3_13783, TRIUR3_13891, TRIUR3_13940, TRIUR3_13958, TRIUR3_14056, TRIUR3_14219, TRIUR3_14560, TRIUR3_14692, TRIUR3_14736, TRIUR3_14788, TRIUR3_14823, TRIUR3_14926, TRIUR3_15331, TRIUR3_15366, TRIUR3_15419, TRIUR3_15646,
TRIUR3_16121, TRIUR3_16167, TRIUR3_16440, TRIUR3_16568, TRIUR3_16569, TRIUR3_16775, TRIUR3_16845, TRIUR3_16960, TRIUR3_16995, TRIUR3_17059, TRIUR3_17116, TRIUR3_17162, TRIUR3_17174, TRIUR3_17177, TRIUR3_17306, TRIUR3_17592, TRIUR3_17672, TRIUR3_17763, TRIUR3_17828, TRIUR3_18069, TRIUR3_18120, TRIUR3_18122, TRIUR3_18243, TRIUR3_18296, TRIUR3_18335,
TRIUR3_18492, TRIUR3_18503, TRIUR3_18544, TRIUR3_18554, TRIUR3_18645, TRIUR3_18653, TRIUR3_18718, TRIUR3_18823, TRIUR3_18932, TRIUR3_19112, TRIUR3_19286, TRIUR3_19452, TRIUR3_19602, TRIUR3_19661, TRIUR3_19726, TRIUR3_19920, TRIUR3_20170, TRIUR3_20181, TRIUR3_20192, TRIUR3_20275, TRIUR3_20332, TRIUR3_20400, TRIUR3_20612, TRIUR3_20699, TRIUR3_20714,
TRIUR3_20956, TRIUR3_21029, TRIUR3_21050, TRIUR3_21149, TRIUR3_21258, TRIUR3_21275, TRIUR3_21276, TRIUR3_21437, TRIUR3_21442, TRIUR3_21533, TRIUR3_21607, TRIUR3_21668, TRIUR3_21738, TRIUR3_21759, TRIUR3_21788, TRIUR3_21966, TRIUR3_21972, TRIUR3_22050, TRIUR3_22200, TRIUR3_22242, TRIUR3_22501, TRIUR3_22505, TRIUR3_22569, TRIUR3_22654, TRIUR3_22746,
TRIUR3_22981, TRIUR3_23031, TRIUR3_23083, TRIUR3_23236, TRIUR3_23366, TRIUR3_23413, TRIUR3_23456, TRIUR3_23577, TRIUR3_23696, TRIUR3_23722, TRIUR3_23767, TRIUR3_23829, TRIUR3_23861, TRIUR3_24154, TRIUR3_24190, TRIUR3_24227, TRIUR3_24241, TRIUR3_24483, TRIUR3_24577, TRIUR3_24615, TRIUR3_24655, TRIUR3_24769, TRIUR3_24793, TRIUR3_24824, TRIUR3_24827,
TRIUR3_24895, TRIUR3_24912, TRIUR3_24945, TRIUR3_25098, TRIUR3_25270, TRIUR3_25286, TRIUR3_25302, TRIUR3_25363, TRIUR3_25372, TRIUR3_25403, TRIUR3_25443, TRIUR3_25640, TRIUR3_25673, TRIUR3_25686, TRIUR3_25777, TRIUR3_25965, TRIUR3_25991, TRIUR3_26063, TRIUR3_26075, TRIUR3_26461, TRIUR3_26571, TRIUR3_26921, TRIUR3_26931, TRIUR3_27009, TRIUR3_27147,
TRIUR3_27218, TRIUR3_27277, TRIUR3_27316, TRIUR3_27433, TRIUR3_27570, TRIUR3_27593, TRIUR3_27613, TRIUR3_28168, TRIUR3_28354, TRIUR3_28433, TRIUR3_28455, TRIUR3_28503, TRIUR3_28606, TRIUR3_28612, TRIUR3_28793, TRIUR3_28802, TRIUR3_28895, TRIUR3_28980, TRIUR3_28998, TRIUR3_29005, TRIUR3_29016, TRIUR3_29043, TRIUR3_29046, TRIUR3_29103, TRIUR3_29182,
TRIUR3_29250, TRIUR3_29264, TRIUR3_29557, TRIUR3_29706, TRIUR3_29772, TRIUR3_29842, TRIUR3_29847, TRIUR3_29873, TRIUR3_29938, TRIUR3_30127, TRIUR3_30198, TRIUR3_30464, TRIUR3_30585, TRIUR3_30586, TRIUR3_30629, TRIUR3_30640, TRIUR3_30680, TRIUR3_30692, TRIUR3_30711, TRIUR3_30779, TRIUR3_30792, TRIUR3_30928, TRIUR3_30970, TRIUR3_31028, TRIUR3_31065,
TRIUR3_31130, TRIUR3_31259, TRIUR3_31353, TRIUR3_31359, TRIUR3_31585, TRIUR3_31732, TRIUR3_31759, TRIUR3_31788, TRIUR3_31965, TRIUR3_32063, TRIUR3_32102, TRIUR3_32220, TRIUR3_32370, TRIUR3_32396, TRIUR3_32475, TRIUR3_32509, TRIUR3_32627, TRIUR3_32734, TRIUR3_33176, TRIUR3_33226, TRIUR3_33316, TRIUR3_33358, TRIUR3_33439, TRIUR3_33501, TRIUR3_33515,
TRIUR3_33642, TRIUR3_33670, TRIUR3_33953, TRIUR3_34019, TRIUR3_34171, TRIUR3_34173, TRIUR3_34246, TRIUR3_34266, TRIUR3_34339, TRIUR3_34546, TRIUR3_34548, TRIUR3_34576, TRIUR3_34600, TRIUR3_34629, TRIUR3_34861, TRIUR3_34887, TRIUR3_34902, TRIUR3_34938, TRIUR3_34940, TRIUR3_34970, TRIUR3_35127, TRIUR3_35194, TRIUR3_35221, TRIUR3_35351, TRIUR3_35397,
TRIUR3_35448, TRIUR3_35456
